Cyanoamino acid metabolism - Pyrobaculum neutrophilum
KEGG pathway tne00460
Organism: Pyrobaculum neutrophilum (Prokaryotes > Archaea > Thermoproteota > Pyrobaculum)
The steps and any description are KEGG's general ones. This genome's genes are matched to them by orthology.
Class: Metabolism > Metabolism of other amino acids

## Reactions
* L-Asparagine => L-Aspartate. L-Asparagine + H2O <=> L-Aspartate + Ammonia (R00485, EC 3.5.1.1). Catalysed by L-asparaginase / beta-aspartyl-peptidase: Tneu_1423.
* 3-Cyano-L-alanine => gamma-Glutamyl-beta-cyanoalanine. 3-Cyano-L-alanine + L-Glutamate <=> gamma-Glutamyl-beta-cyanoalanine + H2O (R03970, EC 2.3.2.2). Catalysed by gamma-glutamyltranspeptidase / glutathione hydrolase: Tneu_1515.
* 3-Aminopropiononitrile => gamma-Glutamyl-beta-aminopropiononitrile. 3-Aminopropiononitrile + L-Glutamate <=> gamma-Glutamyl-beta-aminopropiononitrile + H2O (R03971, EC 2.3.2.2). Catalysed by gamma-glutamyltranspeptidase / glutathione hydrolase: Tneu_1515.
* Dhurrin => (S)-4-Hydroxymandelonitrile. Dhurrin + H2O <=> (S)-4-Hydroxymandelonitrile + beta-D-Glucose (R10035, EC 3.2.1.21). Catalysed by beta-glucosidase: Tneu_0727.
* Glycine <=> L-Serine. 5,10-Methylenetetrahydrofolate + Glycine + H2O <=> Tetrahydrofolate + L-Serine (R00945, EC 2.1.2.1). Catalysed by glycine hydroxymethyltransferase: Tneu_0045.
* Prunasin => Mandelonitrile. Prunasin + H2O <=> Mandelonitrile + D-Glucose (R02558, EC 3.2.1.21). Catalysed by beta-glucosidase: Tneu_0727.
* Amygdalin => Prunasin. Prunasin + D-Glucose <=> Amygdalin + H2O (R02985, EC 3.2.1.21). Catalysed by beta-glucosidase: Tneu_0727.
* Lotaustralin => (2R)-2-Hydroxy-2-methylbutanenitrile. Lotaustralin + H2O <=> (2R)-2-Hydroxy-2-methylbutanenitrile + beta-D-Glucose (R10039, EC 3.2.1.21). Catalysed by beta-glucosidase: Tneu_0727.
* Linamarin => Acetone cyanohydrin. Linamarin + H2O <=> Acetone cyanohydrin + beta-D-Glucose (R10040, EC 3.2.1.21). Catalysed by beta-glucosidase: Tneu_0727.
